Pathway: Galactose metabolism - Crateriforma conspicua
KEGG pathway ccop00052
Organism: Crateriforma conspicua (Prokaryotes > Bacteria > Planctomycetota > Crateriforma)
The steps and any description are KEGG's general ones. This genome's genes are matched to them by orthology.
Class: Metabolism > Carbohydrate metabolism

[Galactose degradation, Leloir pathway, galactose => alpha-D-glucose-1P (module M00632, complete in this genome)]
1) D-Galactose <=> alpha-D-Galactose (R10619, EC 5.1.3.3). Catalysed by aldose 1-epimerase: mro_1 (Mal65_01570), mro_2 (Mal65_09290), mro_3 (Mal65_28160), mro_4 (Mal65_53110), mro_5 (Mal65_53160).
2) alpha-D-Galactose => alpha-D-Galactose 1-phosphate. ATP + alpha-D-Galactose <=> ADP + alpha-D-Galactose 1-phosphate (R01092, EC 2.7.1.6). Catalysed by galactokinase: galK (Mal65_26420).
3) alpha-D-Galactose 1-phosphate + UDP-glucose <=> UDP-alpha-D-galactose + D-Glucose 1-phosphate. UDP-glucose + alpha-D-Galactose 1-phosphate <=> D-Glucose 1-phosphate + UDP-alpha-D-galactose (R00955, EC 2.7.7.12). Catalysed by UDPglucose--hexose-1-phosphate uridylyltransferase: galT (Mal65_01130).
4) UDP-alpha-D-galactose <=> UDP-glucose. UDP-glucose <=> UDP-alpha-D-galactose (R00291, EC 5.1.3.2). Catalysed by UDP-glucose 4-epimerase: galE_3 (Mal65_41910).

[Further reactions]
D-Tagatose 6-phosphate <=> D-Tagatose 1,6-bisphosphate. D-Tagatose 6-phosphate + ATP <=> D-Tagatose 1,6-bisphosphate + ADP (R03236, EC 2.7.1.11). Catalysed by ATP-dependent phosphofructokinase / diphosphate-dependent phosphofructokinase: pfkA1 (Mal65_23940), pfp_2 (Mal65_45020).
D-Galactose <=> D-Tagatose (R13545, EC 5.3.1.4). Catalysed by L-arabinose isomerase: araA (Mal65_04570).
Lactose => alpha-D-Glucose + D-Galactose. Lactose + H2O <=> alpha-D-Glucose + D-Galactose (R01678, EC 3.2.1.23). Catalysed by beta-galactosidase: lacZ_1 (Mal65_06960), lacZ_2 (Mal65_10080), lacZ_4 (Mal65_10310), lacZ_5 (Mal65_12290), lacZ_6 (Mal65_12340), lacZ_8 (Mal65_29120).
alpha-D-Glucose <=> alpha-D-Glucose 6-phosphate. ATP + alpha-D-Glucose <=> ADP + alpha-D-Glucose 6-phosphate (R01786, EC 2.7.1.2). Catalysed by glucokinase: glcK_1 (Mal65_04000), glcK_2 (Mal65_07980), glcK_3 (Mal65_35350), glcK_4 (Mal65_47180).
Galactan => D-Galactose. Galactan + H2O <=> D-Galactose + Galactan (R01105, EC 3.2.1.23). Catalysed by beta-galactosidase: lacZ_1, lacZ_2, lacZ_4, lacZ_5, lacZ_6, lacZ_8.
Sucrose => D-Glucose + D-Fructose. Sucrose + H2O <=> D-Fructose + D-Glucose (R00801, EC 3.2.1.20). Catalysed by alpha-glucosidase: Mal65_22150, Mal65_31460.
D-Glucose 1-phosphate <=> UDP-glucose. UTP + D-Glucose 1-phosphate <=> Diphosphate + UDP-glucose (R00289, EC 2.7.7.9). Catalysed by UTP--glucose-1-phosphate uridylyltransferase: gtaB (Mal65_07220).
D-Glucose 1-phosphate <=> alpha-D-Glucose 6-phosphate (R00959, EC 5.4.2.2). Catalysed by phosphoglucomutase: pgcA (Mal65_30130).

[Modules complete in this genome]
Galactose degradation, Leloir pathway, galactose => alpha-D-glucose-1P (M00632)
UDP-Gal biosynthesis, Gal => UDP-Gal (M00554)
